1755241.3 (emmamglass/ProbioticsAndWomensHealth): Glycine, serine and threonine metabolism
Organism: Anaerococcus nagyae
14 reactions and 14 genes.
The model file names no subsystems; reactions are grouped by the subsystem or pathway that their identifiers have in BiGG, VMH, KEGG or MetaCyc, so a group may be only a fragment of its pathway.
Identifiers like oih:OB1415 are KEGG genes, often of other species, which seem to stand in for this genome's matching genes.

1. dihydrolipoylprotein:NAD+ oxidoreductase (rxn30386_c), EC 1.8.1.4
   Dihydrolipolprotein + NAD <-> Lipoylprotein + NADH + H+  (cytosol)
   Genes: oih:OB1415

2. Rxn0-5234.M.Chlamyexp.L-Allo-Threonine (rxn38981_c), EC 4.1.2.48, 4.1.2.49, 4.1.2.5
   L-Allothreonine <-> Acetaldehyde + Glycine  (cytosol)
   Genes: apr:Apre_0300

3. Threonine Aldolase (rxn35214_c), EC 4.1.2.5
   L-Threonine <-> Glycine + Acetaldehyde  (cytosol)
   Genes: apr:Apre_0300

4. 5,10-Methylenetetrahydrofolate:glycine hydroxymethyltransferase (rxn38130_c), EC 2.1.2.1
   L-Serine + Tetrahydrofolate <-> H2O + Glycine + 5-10-Methylenetetrahydrofolate  (cytosol)
   Genes: apr:Apre_0915

5. L-Serine Ammonia-Lyase (rxn32961_c), EC 4.2.1.13, 4.3.1.17, 4.3.1.19
   L-Serine -> NH3 + Pyruvate  (cytosol)
   Genes: apr:Apre_0097 or apr:Apre_0098 or erm:EYR00_13210

6. Phosphoglycerate Dehydrogenase (rxn31801_c), EC 1.1.1.95
   NAD + 3-Phosphoglycerate <-> 3-Phosphonooxypyruvate + NADH + H+  (cytosol)
   Genes: aar:Acear_1835 or phar:NCTC13077_00275

7. O-Phospho-L-homoserine phospho-lyase (adding water) (rxn31088_c), EC 4.2.3.1, 4.2.99.2
   O-Phospho-L-homoserine + H2O -> Phosphate + L-Threonine  (cytosol)
   Genes: ths:TES1_0052

8. L-serine dehydratase (rxn30143_c), EC 4.3.1.19
   L-Threonine -> NH3 + 2-Oxobutyrate  (cytosol)
   Genes: erm:EYR00_13210

9. L-Serine Hydro-Lyase (Adding Hydrogen Sulfide, L-Cysteine-Forming) (rxn05909_c), EC 4.2.1.22
   L-Serine + H+ + H2S <-> H2O + L-Cysteine  (cytosol)
   Genes: gau:GAU_3907

10. CYSTATHIONINE-BETA-SYNTHASE-RXN (rxn30635_c), EC 4.2.1.22
   L-Serine + Homocysteine <-> H2O + (2R)-2-azaniumyl-4-{[(2R)-2-azaniumyl-2-carboxylatoethyl]sulfanyl}butanoate  (cytosol)
   Genes: gau:GAU_3907

11. SARCOX-RXN (rxn31075_c), EC 1.5.3.1
   Sarcosine + H2O + O2 -> H2O2 + Glycine + Formaldehyde  (cytosol)
   Genes: ctc:CTC_02435

12. Aspartate-Semialdehyde Dehydrogenase (rxn33374_c), EC 1.2.1.11
   4-Phospho-L-aspartate + NADPH + H+ <-> L-Aspartate4-semialdehyde + NADP + Phosphate  (cytosol)
   Genes: kci:CKCE_0405

13. N2-acetyl-L-2,4-diaminobutanoate amidohydrolase (rxn16642_c), EC 3.5.1.-, 3.5.1.125
   (2S)-2-acetamido-4-aminobutanoate + H2O <-> Acetate + L-2,4-Diaminobutyrate  (cytosol)
   Genes: daa:AKL17_0185

14. L-2,4-diaminobutanoate carboxy-lyase (rxn07465_c), EC 4.1.1.86
   L-2,4-Diaminobutyrate + H+ -> 1,3-Propanediamine + CO2  (cytosol)
   Genes: auw:AURUGA1_01403